Butanoate metabolism in unclassified Muribaculaceae (metagenomic species pangenome msp_0857)
Subsystem of Gut microbiome atlas model msp_0857, a genome-scale metabolic model of unclassified Muribaculaceae (metagenomic species pangenome msp_0857). It holds 5 reactions.
The model file names no subsystems; reactions are grouped by the subsystem or pathway that their identifiers have in BiGG, VMH, KEGG or MetaCyc, so a group may be only a fragment of its pathway.

1. 4-Hydroxybutanoate:NAD+ oxidoreductase (rxn01201), EC 1.1.1.61
   NADH + H+ + 4-Oxobutanoate → NAD + 4-Hydroxybutanoate  (cytosol)

2. acetyl-CoA: 4-hydroxybutanoate CoA transferase (rxn03641), EC 2.8.3.-
   Acetyl-CoA + 4-Hydroxybutanoate ⇌ Acetate + 4-Hydroxybutyryl-CoA  (cytosol)

3. 4-hydroxybutyryl-CoA dehydratase (rxn03642), EC 4.2.1.120
   4-Hydroxybutyryl-CoA ⇌ H2O + 3-Butenoyl-CoA  (cytosol)

4. Vinylacetyl-CoA delta3-delta2-isomerase (rxn02171), EC 5.3.3.3
   3-Butenoyl-CoA ⇌ Crotonyl-CoA  (cytosol)

5. (S,S)-Butane-2,3-diol:NAD+ oxidoreductase (rxn01686), EC 1.1.1.76
   NADH + H+ + ACTN → NAD + (S,S)-2,3-Butanediol  (cytosol)